Heme biosynthesis in Ketogulonicigenium vulgare Y25

Genome GCF_000164885.1 (Alphaproteobacteria); 10 of 14 orthologous groups present.

- GlnS, Glutamyl-tRNA synthetase (COG0008; EC 6.1.1.17): EIO_RS04250 (WP_013383666.1, 442 aa), EIO_RS07575 (WP_044008045.1, 276 aa), EIO_RS10390 (WP_013384852.1, 468 aa)
  tRNA(Glu) + L-glutamate + ATP = L-glutamyl-tRNA(Glu) + AMP + diphosphate
- HemB, Delta-aminolevulinic acid dehydratase (porphobilinogen synthase) (COG0113; EC 4.2.1.24): EIO_RS05210 (WP_013383866.1, 332 aa)
  2 5-aminolevulinate = porphobilinogen + 2 H2O + H(+)
- HemC, Porphobilinogen deaminase (COG0181; EC 2.5.1.61): EIO_RS04475 (WP_013383712.1, 314 aa)
  4 porphobilinogen + H2O = hydroxymethylbilane + 4 NH4(+)
- HemD, Uroporphyrinogen-III synthase (COG1587; EC 4.2.1.75): EIO_RS13225 (WP_013385403.1, 227 aa)
  hydroxymethylbilane = uroporphyrinogen III + H2O
- HemE, Uroporphyrinogen-III decarboxylase (COG0407; EC 4.1.1.37): EIO_RS04470 (WP_013383711.1, 344 aa)
  uroporphyrinogen III + 4 H(+) = coproporphyrinogen III + 4 CO2
- HemF, Coproporphyrinogen III oxidase, oxygen-dependent (COG0408; EC 1.3.3.3): EIO_RS04465 (WP_013383710.1, 301 aa)
  coproporphyrinogen III + O2 + 2 H(+) = protoporphyrinogen IX + 2 CO2 + 2 H2O
- HemN, Coproporphyrinogen III oxidase, SAM-dependent (COG0635; EC 1.3.98.3): EIO_RS02285 (WP_013383281.1, 449 aa), EIO_RS13560 (WP_013385470.1, 390 aa)
  coproporphyrinogen III + 2 S-adenosyl-L-methionine = protoporphyrinogen IX + 2 5'-deoxyadenosine + 2 L-methionine + 2 CO2
- HemY, Protoporphyrinogen IX oxidase (COG1232; EC 1.3.3.4): EIO_RS02650 (WP_013383354.1, 460 aa)
  protoporphyrinogen IX + 3 O2 = protoporphyrin IX + 3 H2O2
- HemJ, Protoporphyrinogen oxidase HemJ (COG1981; EC 1.3.99.-): EIO_RS03320 (WP_013383493.1, 158 aa)
- HemH, Protoheme ferro-lyase (ferrochelatase) (COG0276; EC 4.99.1.1): EIO_RS13460 (WP_013385450.1, 337 aa)
Not found in this genome: HemA (COG0373), HemL (COG0001), FldA (COG0716), CysG2 (COG1648)
